# Vesicle trafficking > post-Golgi trafficking > vesicle tethering > GARP/EARP complexes > component VPS51/UNH

Organism: Zea mays
Source: MapMan bin assignment (PLAZA 5.0)

Genes assigned to this bin (2):
- LOC103645599 (vacuolar protein sorting-associated protein 51 homolog)
- LOC541772 (uncharacterized LOC541772)

Identifier: 22.3.4.8.1
Parent bin: Vesicle trafficking > post-Golgi trafficking > vesicle tethering > GARP/EARP complexes
